# Solute transport > carrier-mediated transport > MFS superfamily > OCT family > organic cation transporter (OCT)

Organism: Populus trichocarpa
Source: MapMan bin assignment (PLAZA 5.0)

Genes assigned to this bin (8):
- LOC18105616 (organic cation/carnitine transporter 1)
- LOC112325921 (organic cation/carnitine transporter 4)
- Potri.010G174400
- Potri.018G151700
- LOC18104730 (organic cation/carnitine transporter 7)
- LOC7454030 (organic cation/carnitine transporter 1)
- LOC7481607 (organic cation/carnitine transporter 3)
- LOC7464113 (organic cation/carnitine transporter 3)

Identifier: 24.2.2.3.2
Parent bin: Solute transport > carrier-mediated transport > MFS superfamily > OCT family
